One subsystem of Cryptococcus neoformans var. grubii H99 (sysyboom/iCNG99), a genome-scale metabolic model of Cryptococcus neoformans: 7 reactions and 2 genes.

1. ATP:lipoate adenylyltransferase, EC 6.3.1.20
   ATP + (R)-Lipoate -> Lipoyl-AMP + Diphosphate  (mitochondria)
   Genes: CNAG_03660
   Note: homology;annotation

2. [lipoyl-carrier protein E2]-L-lysine:octanoate ligase (AMP-forming), EC 6.3.1.20
   Octanoic acid + Lipoyl-carrier protein E2 + ATP -> H+ + Diphosphate + AMP + [Lipoyl-carrier protein E2]-N6-octanoyl-L-lysine  (mitochondria)
   Genes: CNAG_03660
   Note: homology;annotation

3. octanoyl-CoA:lipoyl-carrier-protein-E2 N-octanoyltransferase, EC 2.3.1.-
   Octanoyl-CoA + Lipoyl-carrier protein E2 -> CoA + [Lipoyl-carrier protein E2]-N6-octanoyl-L-lysine  (mitochondria)
   Genes: CNAG_03660

4. [glycine cleavage system H]-L-lysine:(R)-lipoate ligase (AMP-forming), EC 6.3.1.20
   Glycine cleavage system H + ATP + (R)-Lipoate -> Lipoylprotein + H+ + Diphosphate + AMP  (mitochondria)
   Genes: CNAG_03660
   Note: homology;annotation

5. R12434_m
   Dihydrolipoate + ATP -> Diphosphate + Dihydrolipoyl-AMP  (mitochondria)
   Genes: CNAG_03660
   Note: homology;annotation

6. [lipoyl-carrier protein E2]-L-lysine:(R)-lipoate ligase (AMP-forming), EC 6.3.1.20
   Lipoyl-carrier protein E2 + ATP + (R)-Lipoate -> H+ + Enzyme N6-(lipoyl)lysine + Diphosphate + AMP  (mitochondria)
   Genes: CNAG_03660
   Note: homology;annotation

7. Glutaryl-CoA:dihydrolipoamide S-succinyltransferase, EC 2.3.1.61
   CoA + [Dihydrolipoyllysine-residue succinyltransferase] S-glutaryldihydrolipoyllysine -> H+ + Glutaryl-CoA + Enzyme N6-(dihydrolipoyl)lysine  (mitochondria)
   Genes: CNAG_03596
   Note: homology;annotation

Subsystem: Lipoic acid metabolism